RNA biosynthesis > RNA polymerase II-dependent transcription > transcription termination > helicase (SEN1)
Tripterygium wilfordii, MapMan bin assignment (PLAZA 5.0)

Identifier: 15.3.6.1
Parent bin: RNA biosynthesis > RNA polymerase II-dependent transcription > transcription termination

Genes assigned to this bin (1):
- TWI75G0981
